Organism: Anthoceros agrestis
Source: MapMan bin assignment (PLAZA 5.0)

Component mtRPL10 or psRPL10 (1):
AagrBONN_evm.TU.Sc2ySwM_228.2422

Component mtRPL11 (1):
AagrBONN_evm.TU.Sc2ySwM_228.5524

Component mtRPL13 (1):
AagrBONN_evm.TU.Sc2ySwM_344.3616

Component mtRPL15 (1):
AagrBONN_evm.TU.Sc2ySwM_344.1252

Component mtRPL16 (1):
AagrBONN_evm.TU.Sc2ySwM_117.831

Component mtRPL17 (1):
AagrBONN_evm.TU.Sc2ySwM_344.4427

Component mtRPL18 (1):
AagrBONN_evm.TU.Sc2ySwM_368.1872

Component mtRPL19 (1):
AagrBONN_evm.TU.Sc2ySwM_368.1767

Component mtRPL20 (2):
AagrBONN_evm.TU.Sc2ySwM_228.5758 AagrBONN_evm.TU.Sc2ySwM_368.929

Component mtRPL22 (1):
AagrBONN_evm.TU.Sc2ySwM_228.3244

Component mtRPL23 (1):
AagrBONN_evm.TU.Sc2ySwM_117.40

Component mtRPL24 (1):
AagrBONN_evm.TU.Sc2ySwM_117.3924

Component mtRPL27 (1):
AagrBONN_evm.TU.Sc2ySwM_228.4978

Component mtRPL28 (2):
AagrBONN_evm.TU.Sc2ySwM_117.1642, AagrBONN_evm.TU.Sc2ySwM_368.1480

Component mtRPL29 (1):
AagrBONN_evm.TU.Sc2ySwM_368.3252

Component mtRPL30 (1):
AagrBONN_evm.TU.Sc2ySwM_344.5034

Component mtRPL36 (2):
AagrBONN_evm.TU.Sc2ySwM_344.112, AagrBONN_evm.TU.Sc2ySwM_344.103

Component mtRPL4 (1):
AagrBONN_evm.TU.Sc2ySwM_228.2975

Component mtRPL9 (1):
AagrBONN_evm.TU.Sc2ySwM_228.762

MapMan bin: Protein biosynthesis > organelle machinery > mitochondrial ribosome > large ribosomal subunit proteome
Identifier: 17.7.1.1
Parent bin: Protein biosynthesis > organelle machinery > mitochondrial ribosome
Child terms with annotated genes: Protein biosynthesis > organelle machinery > mitochondrial ribosome > large ribosomal subunit proteome > component mtRPL10 or psRPL10 (1); Protein biosynthesis > organelle machinery > mitochondrial ribosome > large ribosomal subunit proteome > component mtRPL11 (1); Protein biosynthesis > organelle machinery > mitochondrial ribosome > large ribosomal subunit proteome > component mtRPL13 (1); Protein biosynthesis > organelle machinery > mitochondrial ribosome > large ribosomal subunit proteome > component mtRPL15 (1); Protein biosynthesis > organelle machinery > mitochondrial ribosome > large ribosomal subunit proteome > component mtRPL16 (1); Protein biosynthesis > organelle machinery > mitochondrial ribosome > large ribosomal subunit proteome > component mtRPL17 (1); Protein biosynthesis > organelle machinery > mitochondrial ribosome > large ribosomal subunit proteome > component mtRPL18 (1); Protein biosynthesis > organelle machinery > mitochondrial ribosome > large ribosomal subunit proteome > component mtRPL19 (1); Protein biosynthesis > organelle machinery > mitochondrial ribosome > large ribosomal subunit proteome > component mtRPL20 (2); Protein biosynthesis > organelle machinery > mitochondrial ribosome > large ribosomal subunit proteome > component mtRPL22 (1); Protein biosynthesis > organelle machinery > mitochondrial ribosome > large ribosomal subunit proteome > component mtRPL23 (1); Protein biosynthesis > organelle machinery > mitochondrial ribosome > large ribosomal subunit proteome > component mtRPL24 (1); Protein biosynthesis > organelle machinery > mitochondrial ribosome > large ribosomal subunit proteome > component mtRPL27 (1); Protein biosynthesis > organelle machinery > mitochondrial ribosome > large ribosomal subunit proteome > component mtRPL28 (2); Protein biosynthesis > organelle machinery > mitochondrial ribosome > large ribosomal subunit proteome > component mtRPL29 (1); Protein biosynthesis > organelle machinery > mitochondrial ribosome > large ribosomal subunit proteome > component mtRPL30 (1); Protein biosynthesis > organelle machinery > mitochondrial ribosome > large ribosomal subunit proteome > component mtRPL36 (2); Protein biosynthesis > organelle machinery > mitochondrial ribosome > large ribosomal subunit proteome > component mtRPL4 (1); Protein biosynthesis > organelle machinery > mitochondrial ribosome > large ribosomal subunit proteome > component mtRPL9 (1)
